One subsystem of Path2Models BMID000000140310, a genome-scale metabolic model of Herpetosiphon aurantiacus (strain ATCC 23779 / DSM 785): 10 reactions and 22 genes.
The model assigns no subsystems; reactions are grouped by the KEGG pathway of their KEGG reaction, so a group may be only a fragment of its pathway. Arrows are two-way because the pipeline did not curate directions.

1. 5,10-Methylenetetrahydrofolate:glycine hydroxymethyltransferase, EC 2.1.2.1
   (6R)-5,10-methylenetetrahydrofolate + H2O + glycine ⇌ L-serine + (6S)-5,6,7,8-tetrahydrofolate  (intracellular)
   Genes: Haur_0851 or Haur_2868 or Haur_3450 or MetaCyc_GHYA_865_MONOMER

2. (5-Glutamyl)-peptide:amino-acid 5-glutamyltransferase, EC 2.3.2.2
   H2O + gamma-Glutamyl-beta-cyanoalanine ⇌ H(+) + 3-cyano-L-alaninate + L-glutamate  (intracellular)
   Genes: Haur_1095

3. gamma-Glutamyl-beta-aminopropiononitrile amidohydrolase, EC 2.3.2.2
   H2O + gamma-glutamyl-beta-aminopropiononitrile ⇌ β-aminopropionitrile + L-glutamate  (intracellular)
   Genes: Haur_1095

4. RXN-5341.c, EC 3.2.1.21
   H2O + linamarin ⇌ beta-D-glucose + 2-hydroxy-2-methylpropanenitrile  (intracellular)
   Genes: Haur_1431 or Haur_2401 or Haur_2422 or Haur_3463 or MetaCyc_GHYA_2429_MONOMER or MetaCyc_GHYA_2450_MONOMER

5. RXN-9674.c, EC 3.2.1.21
   beta-D-glucose + (2R)-2-hydroxy-2-methylbutanenitrile ⇌ lotaustralin + H2O  (intracellular)
   Genes: Haur_1431 or Haur_2401 or Haur_2422 or Haur_3463 or MetaCyc_GHYA_2429_MONOMER or MetaCyc_GHYA_2450_MONOMER

6. RXN-9588.c, EC 3.2.1.-, 3.2.1.21
   H2O + dhurrin ⇌ beta-D-glucose + (S)-4-hydroxymandelonitrile  (intracellular)
   Genes: Haur_1431 or Haur_2401 or Haur_2422 or Haur_3463

7. amygdalin beta-glucosidase, EC 3.2.1.117, 3.2.1.21
   H2O + (R)-amygdalin ⇌ (R)-prunasin + D-glucopyranose  (intracellular)
   Genes: Haur_1431 or Haur_2401 or Haur_2422 or Haur_3463

8. (R)-Prunasin beta-D-glucohydrolase, EC 3.2.1.118, 3.2.1.21
   H2O + (R)-prunasin ⇌ mandelonitrile + D-glucopyranose  (intracellular)
   Genes: Haur_1431 or Haur_2401 or Haur_2422 or Haur_3463

9. L-Asparagine amidohydrolase, EC 3.5.1.1, 3.5.1.38, 3.5.5.4
   NH4(+) + L-aspartate(1-) ⇌ L-asparagine zwitterion + H2O  (intracellular)
   Genes: Haur_1837 or Haur_3359 or Haur_3584 or Haur_3710 or Haur_4005 or MetaCyc_GHYA_1866_MONOMER or MetaCyc_GHYA_2539_MONOMER

10. L-aspartate:ammonia ligase (AMP-forming), EC 6.3.1.1, 6.3.5.4
   H(+) + diphosphate(3-) + AMP + L-asparagine zwitterion ⇌ NH4(+) + ATP + L-aspartate(1-)  (intracellular)
   Genes: Haur_1837 or Haur_3359 or Haur_3584 or Haur_3710 or Haur_4005 or MetaCyc_GHYA_3396_MONOMER or MetaCyc_GHYA_4047_MONOMER or MetaCyc_GHYA_3623_MONOMER or MetaCyc_GHYA_3752_MONOMER

Genes: Haur_1837, Haur_3359, Haur_3584, Haur_3710, Haur_4005, MetaCyc_GHYA_1866_MONOMER, MetaCyc_GHYA_2539_MONOMER, Haur_0851, Haur_2868, Haur_3450, MetaCyc_GHYA_865_MONOMER, Haur_1095, Haur_1431, Haur_2401, Haur_2422, Haur_3463, MetaCyc_GHYA_2429_MONOMER, MetaCyc_GHYA_2450_MONOMER, MetaCyc_GHYA_3396_MONOMER, MetaCyc_GHYA_4047_MONOMER, MetaCyc_GHYA_3623_MONOMER, MetaCyc_GHYA_3752_MONOMER

Subsystem: Cyanoamino acid metabolism